# Protein homeostasis > protein quality control > Hsp60 chaperone system > chaperone (Hsp60)

Organism: Glycine max
Source: MapMan bin assignment (PLAZA 5.0)

Genes assigned to this bin (12):
LOC100775463, LOC100777674, LOC100778935, LOC100785937, LOC100787285, LOC100788248, LOC100795157, LOC100806471, LOC100811995, LOC100818544, LOC100819369, LOC100820546

Identifier: 19.1.7.1
Parent bin: Protein homeostasis > protein quality control > Hsp60 chaperone system
